One subsystem of AGORA2 Eubacterium biforme DSM 3989, a genome-scale metabolic model of Eubacterium biforme DSM 3989, version 2.01: 8 reactions and 5 genes.

1. acyl-carrier protein synthase, EC 2.7.8.7
   apoprotein + Coenzyme A → acyl carrier protein + proton + adenosine 3,5-bismonophosphate(4-)  (cytosol)

2. Pantothenate Kinase, EC 2.7.1.33
   ATP + (R)-Pantothenate → D-4-Phosphopantothenate + ADP + proton  (cytosol)
   Genes: 518637.5.1655_9.peg

3. Phosphopantothenate-Cysteine Ligase, EC 6.3.2.-, 6.3.2.5
   D-4-Phosphopantothenate + ATP + L-cysteine → N-((R)-4-Phosphopantothenoyl)-L-cysteine + AMP + proton + Diphosphate  (cytosol)
   Genes: 518637.5.peg.1654

4. Phosphopantothenoylcysteine Decarboxylase, EC 4.1.1.36
   N-((R)-4-Phosphopantothenoyl)-L-cysteine + proton → Carbon dioxide + Pantetheine 4-phosphate  (cytosol)
   Genes: 518637.5.1654.peg

5. Phosphopantetheine Adenylyltransferase (Ec 2.7.7.3)
   ATP + proton + Pantetheine 4-phosphate → Dephospho-CoA + Diphosphate  (cytosol)
   Genes: 518637.5.1595_15.peg

6. Dephospho Coenzyme A Kinase, EC 2.7.1.24
   ATP + Dephospho-CoA → ADP + Coenzyme A + proton  (cytosol)
   Genes: 518637.5.786_12.peg

7. ATP:Pantothenate 4-Phosphotransferase, EC 2.7.1.33
   ATP + pantetheine ⇌ ADP + proton + Pantetheine 4-phosphate  (cytosol)
   Genes: 518637.5.1655_9.peg

8. (R)-4-Phosphopantothenate:L-Cysteine Ligase Ec:6.3.2.5
   D-4-Phosphopantothenate + CTP + L-cysteine → N-((R)-4-Phosphopantothenoyl)-L-cysteine + CMP + proton + Diphosphate  (cytosol)
   Genes: 518637.5.1654.peg

Subsystem: CoA synthesis